Organism: Sinorhizobium medicae WSM419. Proteins placed by automatic annotation (unreviewed entries).

Sub-pathway: 2-dehydro-3-deoxy-D-gluconate from pectin
Step 4 of 5: 5-dehydro-4-deoxy-D-glucuronate isomerase (EC 5.3.1.17). Genes: kduI (Smed_4744, A6UIR1)
  5-dehydro-4-deoxy-D-glucuronate = 3-deoxy-D-glycero-2,5-hexodiulosonate [RHEA:23896]

Pathway: pectin degradation (glycan metabolism) in Sinorhizobium medicae WSM419.
